# Protein modification > phosphorylation > STE protein kinase superfamily > protein kinase (MAP3K-WNK)

Organism: Dioscorea dumetorum
Source: MapMan bin assignment (PLAZA 5.0)

Genes assigned to this bin (10):
- DDU165G0028
- DDU238G0002
- DDU272G0113
- DDU273G0265
- DDU509G0027
- DDU556G0551
- DDU556G0892
- DDU613G0790
- DDU693G0603
- DDU801G0140

Identifier: 18.4.2.4
Parent bin: Protein modification > phosphorylation > STE protein kinase superfamily
